A KEGG organism pathway
Organism: Aurantimicrobium minutum (Prokaryotes > Bacteria > Actinomycetota > Aurantimicrobium)
The steps and any description are KEGG's general ones. This genome's genes are matched to them by orthology.
Only part of this genome's gene assignments is listed here.

Genes
* AUMI_17840: ATP-dependent DNA ligase [K01972; EC 6.5.1.2]
* AUMI_15600: DNA polymerase I [K02335; EC 2.7.7.7]
* AUMI_115530: ATP-dependent DNA helicase II [K03657; EC 5.6.2.4]
* AUMI_12880: putative ATP-dependent DNA helicase [K03657; EC 5.6.2.4]
* AUMI_12910: ATP-dependent DNA helicase [K03657; EC 5.6.2.4]
* AUMI_15640: excision nuclease subunit A [K03701]
* AUMI_15630: excision nuclease subunit B [K03702]
* AUMI_15650: excision nuclease subunit C [K03703]
* AUMI_19890: transcription-repair coupling factor [K03723; EC 5.6.2.4]
* AUMI_110360: ATP-dependent DNA helicase [K10843; EC 5.6.2.4]

This pathway is Nucleotide excision repair - Aurantimicrobium minutum.
KEGG pathway amin03420
Class: Genetic Information Processing > Replication and repair

Nucleotide excision repair (NER) is a mechanism to recognize and repair bulky DNA damage caused by compounds, environmental carcinogens, and exposure to UV-light. In humans hereditary defects in the NER pathway are linked to at least three diseases: xeroderma pigmentosum (XP), Cockayne syndrome (CS), and trichothiodystrophy (TTD). The repair of damaged DNA involves at least 30 polypeptides within two different sub-pathways of NER known as transcription-coupled repair (TCR-NER) and global genome repair (GGR-NER). TCR refers to the expedited repair of lesions located in the actively transcribed strand of genes by RNA polymerase II (RNAP II). In GGR-NER the first step of damage recognition involves XPC-hHR23B complex together with XPE complex (in prokaryotes, uvrAB complex). The following steps of GGR-NER and TCR-NER are similar.
